Lysine degradation - Amycolatopsis mongoliensis
KEGG pathway amog00310
Organism: Amycolatopsis mongoliensis (Prokaryotes > Bacteria > Actinomycetota > Amycolatopsis)
Genes are placed on KEGG's reference pathway by orthology. The organism may not use every step.
Class: Metabolism > Amino acid metabolism

[Lysine degradation, bacteria, L-lysine => glutarate => succinate/acetyl-CoA (module M00957, partly present)]
(1) L-Lysine => 5-Aminopentanamide. L-Lysine + Oxygen <=> 5-Aminopentanamide + CO2 + H2O (R00449, EC 1.13.12.2). Catalysed by lysine 2-monooxygenase: QRX60_24320.
(2) 5-Aminopentanamide => 5-Aminopentanoate. 5-Aminopentanamide + H2O <=> 5-Aminopentanoate + Ammonia (R02273, EC 3.5.1.30). Catalysed by 5-aminopentanamidase: QRX60_24325.
(3) 5-Aminopentanoate <=> 5-Oxopentanoate. 5-Aminopentanoate + 2-Oxoglutarate <=> 5-Oxopentanoate + L-Glutamate (R02274, EC 2.6.1.48). Catalysed by 4-aminobutyrate aminotransferase / (S)-3-amino-2-methylpropionate transaminase / 5-aminovalerate transaminase: gabT (QRX60_05325).
(4) 5-Oxopentanoate <=> Glutarate. 5-Oxopentanoate + NAD+ + H2O <=> Glutarate + NADH + H+ (R02401, EC 1.2.1.20). Catalysed by succinate-semialdehyde dehydrogenase / glutarate-semialdehyde dehydrogenase: QRX60_20160, QRX60_26100, QRX60_42385, QRX60_46335.
(5) Glutarate + 2-Oxoglutarate => (S)-2-Hydroxyglutarate + Succinate. Reaction R12216. No gene is listed for this step.
(6) (S)-2-Hydroxyglutarate => 2-Oxoglutarate. (S)-2-Hydroxyglutarate + Quinone <=> 2-Oxoglutarate + Hydroquinone (R12217, EC 1.1.5.13). Catalysed by (S)-2-hydroxyglutarate dehydrogenase: lhgO (QRX60_10445).
(7) From the product of step 4: Glutarate => Glutaryl-CoA. Reaction R13035. No gene is listed for this step.
(8) Glutaryl-CoA => Crotonoyl-CoA. Glutaryl-CoA + Electron-transferring flavoprotein <=> Crotonoyl-CoA + Reduced electron-transferring flavoprotein + CO2 (R02488, EC 1.3.8.6). Catalysed by glutaryl-CoA dehydrogenase: QRX60_25080, QRX60_45425, QRX60_47670, QRX60_48735.
(9) Crotonoyl-CoA => (S)-3-Hydroxybutanoyl-CoA. (S)-3-Hydroxybutanoyl-CoA <=> Crotonoyl-CoA + H2O (R03026, EC 4.2.1.17). Catalysed by enoyl-CoA hydratase: QRX60_02770, QRX60_08530, QRX60_28420, QRX60_45365; 3-hydroxyacyl-CoA dehydrogenase / enoyl-CoA hydratase / 3-hydroxybutyryl-CoA epimerase: QRX60_20055.
(10) (S)-3-Hydroxybutanoyl-CoA <=> Acetoacetyl-CoA. (S)-3-Hydroxybutanoyl-CoA + NAD+ <=> Acetoacetyl-CoA + NADH + H+ (R01975, EC 1.1.1.35). Catalysed by 3-hydroxyacyl-CoA dehydrogenase / enoyl-CoA hydratase / 3-hydroxybutyryl-CoA epimerase: QRX60_20055.
(11) Acetoacetyl-CoA => Acetyl-CoA. 2 Acetyl-CoA <=> CoA + Acetoacetyl-CoA (R00238, EC 2.3.1.9). Catalysed by acetyl-CoA C-acetyltransferase: QRX60_02930, QRX60_12230, QRX60_18820, QRX60_20050, QRX60_24275, QRX60_26540, QRX60_30415.

[Further reactions]
* L-Lysine <=> D-Lysine (R00460, EC 5.1.1.10). Catalysed by amino-acid racemase: QRX60_20925.
* Enzyme N6-(dihydrolipoyl)lysine => Enzyme N6-(lipoyl)lysine. Enzyme N6-(dihydrolipoyl)lysine + NAD+ <=> Enzyme N6-(lipoyl)lysine + NADH + H+ (R07618, EC 1.8.1.4). Catalysed by dihydrolipoyl dehydrogenase: lpdA (QRX60_24375), lpdA (QRX60_24590).
* L-Lysine <=> (3S)-3,6-Diaminohexanoate (R00461, EC 5.4.3.2). Catalysed by lysine 2,3-aminomutase: QRX60_38210.
* 4-Trimethylammoniobutanal => 4-Trimethylammoniobutanoate. 4-Trimethylammoniobutanal + NAD+ + H2O <=> 4-Trimethylammoniobutanoate + NADH + H+ (R03283, EC 1.2.1.3). Catalysed by aldehyde dehydrogenase (NAD+): QRX60_06880, QRX60_23400, QRX60_45415, QRX60_45500.
